Organism: Cupriavidus alkaliphilus. Proteins placed by automatic annotation (unreviewed entries).

Member: glycine hydroxymethyltransferase (EC 2.1.2.1). Genes: glyA (FHX61_000461, A0A1C3U1F8), glyA (FHX61_001297, A0A7W4V7V9)
  (6R)-5,10-methylene-5,6,7,8-tetrahydrofolate + glycine + H2O = (6S)-5,6,7,8-tetrahydrofolate + L-serine [RHEA:15481]
Member: methylenetetrahydrofolate reductase (NADH) (EC 1.5.1.54); methylenetetrahydrofolate reductase [NAD(P)H] (EC 1.5.1.20). Genes: FHX61_005849 (A0A1C3W777)
  (6S)-5-methyl-5,6,7,8-tetrahydrofolate + NAD(+) = (6R)-5,10-methylene-5,6,7,8-tetrahydrofolate + NADH + H(+) [RHEA:19821]
Member: methenyltetrahydrofolate cyclohydrolase (EC 3.5.4.9); methylenetetrahydrofolate dehydrogenase (NADP(+)) (EC 1.5.1.5). Genes: folD (FHX61_002728, A0A1C3V918)
  (6R)-5,10-methenyltetrahydrofolate + H2O = (6R)-10-formyltetrahydrofolate + H(+) [RHEA:23700]
  (6R)-5,10-methylene-5,6,7,8-tetrahydrofolate + NADP(+) = (6R)-5,10-methenyltetrahydrofolate + NADPH [RHEA:22812]

Pathway: tetrahydrofolate interconversion (one-carbon metabolism) in Cupriavidus alkaliphilus.
